Entner-Doudoroff pathway in Acidovorax carolinensis NA2

Genome GCF_002157165.1 (Betaproteobacteria); 1 of 1 orthologous groups present.

- Eda, 2-keto-3-deoxy-6-phosphogluconate aldolase (COG0800; EC 4.1.2.14): CBP33_RS03295 (WP_086911370.1, 220 aa)
  2-dehydro-3-deoxy-6-phospho-D-gluconate = D-glyceraldehyde 3-phosphate + pyruvate
